Pathway: Thiamine metabolism - Cereibacter azotoformans
KEGG pathway cazt00730
Organism: Cereibacter azotoformans (Prokaryotes > Bacteria > Alphaproteobacteria > Cereibacter)
Derived from the reference map by orthology, which does not show that the pathway is active here.
Class: Metabolism > Metabolism of cofactors and vitamins

Thiamine salvage pathway, HMP/HET => TMP (module M00899, complete in this genome)
1) 5-(2-Hydroxyethyl)-4-methylthiazole => 4-Methyl-5-(2-phosphooxyethyl)thiazole. ATP + 5-(2-Hydroxyethyl)-4-methylthiazole <=> ADP + 4-Methyl-5-(2-phosphooxyethyl)thiazole (R04448, EC 2.7.1.50). Catalysed by hydroxyethylthiazole kinase: thiM (LV780_02620).
2) New starting compound: 4-Amino-5-hydroxymethyl-2-methylpyrimidine => 4-Amino-2-methyl-5-(phosphooxymethyl)pyrimidine. ATP + 4-Amino-5-hydroxymethyl-2-methylpyrimidine <=> ADP + 4-Amino-2-methyl-5-(phosphooxymethyl)pyrimidine (R03471, EC 2.7.1.49). Catalysed by hydroxymethylpyrimidine/phosphomethylpyrimidine kinase: thiD (LV780_02630).
3) 4-Amino-2-methyl-5-(phosphooxymethyl)pyrimidine => 4-Amino-5-hydroxymethyl-2-methylpyrimidine diphosphate. ATP + 4-Amino-2-methyl-5-(phosphooxymethyl)pyrimidine <=> ADP + 4-Amino-5-hydroxymethyl-2-methylpyrimidine diphosphate (R04509, EC 2.7.4.7). Catalysed by hydroxymethylpyrimidine/phosphomethylpyrimidine kinase: thiD.
4) 4-Amino-5-hydroxymethyl-2-methylpyrimidine diphosphate + 4-Methyl-5-(2-phosphooxyethyl)thiazole => Thiamin monophosphate. 4-Amino-5-hydroxymethyl-2-methylpyrimidine diphosphate + 4-Methyl-5-(2-phosphooxyethyl)thiazole <=> Diphosphate + Thiamin monophosphate (R03223, EC 2.5.1.3). Catalysed by thiamine-phosphate pyrophosphorylase: thiE (LV780_02625), LV780_16950.

Further reactions
  4-Amino-5-hydroxymethyl-2-methylpyrimidine diphosphate + 2-(2-Carboxy-4-methylthiazol-5-yl)ethyl phosphate => Thiamin monophosphate. 4-Amino-5-hydroxymethyl-2-methylpyrimidine diphosphate + 2-(2-Carboxy-4-methylthiazol-5-yl)ethyl phosphate <=> Thiamin monophosphate + Diphosphate + CO2 (R10712, EC 2.5.1.3). Catalysed by thiamine-phosphate pyrophosphorylase: thiE, LV780_16950.
  Thiamin monophosphate => Thiamine. Thiamin monophosphate + H2O <=> Thiamine + Orthophosphate (R02135, EC 3.1.3.100). Catalysed by ribosome biogenesis GTPase / thiamine phosphate phosphatase: rsgA (LV780_18465).
  Thiamine => Thiamin diphosphate. ATP + Thiamine <=> AMP + Thiamin diphosphate (R00619, EC 2.7.6.2). Catalysed by thiamine pyrophosphokinase: LV780_03660.
  Thiamin diphosphate => Thiamin monophosphate. Thiamin diphosphate + H2O <=> Thiamin monophosphate + Orthophosphate (R00615, EC 3.6.1.-). Catalysed by ribosome biogenesis GTPase / thiamine phosphate phosphatase: rsgA.
  Thiamin diphosphate => Thiamin triphosphate. Thiamin diphosphate + ADP <=> Thiamin triphosphate + AMP (R11319, EC 2.7.4.3). Catalysed by adenylate kinase: LV780_02240, LV780_11510.
  D-Glyceraldehyde 3-phosphate + Pyruvate => 1-Deoxy-D-xylulose 5-phosphate. Pyruvate + D-Glyceraldehyde 3-phosphate <=> 1-Deoxy-D-xylulose 5-phosphate + CO2 (R05636, EC 2.2.1.7). Catalysed by 1-deoxy-D-xylulose-5-phosphate synthase: dxs (LV780_09030), dxs (LV780_14070).
  [Enzyme]-cysteine + L-Cysteine => [Enzyme]-S-sulfanylcysteine. [Enzyme]-cysteine + L-Cysteine <=> [Enzyme]-S-sulfanylcysteine + L-Alanine (R07460, EC 2.8.1.7). Catalysed by cysteine desulfurase: nifS (LV780_05930), LV780_10750.

Modules complete in this genome
  Thiamine salvage pathway, HMP/HET => TMP (M00899)
